L-serine biosynthesis in Microvirga aerophila

Class: Amino-acid biosynthesis. Proteins placed by automatic annotation (unreviewed entries).

Sub-pathway: L-serine from 3-phospho-D-glycerate
Step 1 of 3: phosphoglycerate dehydrogenase (EC 1.1.1.95); 2-oxoglutarate reductase (EC 1.1.1.399). Genes: MAE02_18610 (A0A512BQJ4), serA_2 (MAE02_49600, A0A512BZ72)
  (2R)-3-phosphoglycerate + NAD(+) = 3-phosphooxypyruvate + NADH + H(+) [RHEA:12641]
  (R)-2-hydroxyglutarate + NAD(+) = 2-oxoglutarate + NADH + H(+) [RHEA:49612]
Step 2 of 3: phosphoserine transaminase (EC 2.6.1.52). Genes: serC (MAE02_49590, A0A512BZ78)
  O-phospho-L-serine + 2-oxoglutarate = 3-phosphooxypyruvate + L-glutamate [RHEA:14329]
Step 3 of 3: phosphoserine phosphatase (EC 3.1.3.3). Genes: serB (MAE02_05350, A0A512BLK1)
  O-phospho-L-serine + H2O = L-serine + phosphate [RHEA:21208]
  O-phospho-D-serine + H2O = D-serine + phosphate [RHEA:24873]
